Glycine biosynthesis I

Organism: Prunus persica
Source: Plant Reactome R-PPE-1119311; GO: glycine biosynthetic process (GO:0006545)

Inferred computationally, by protein orthology, from the curated rice pathway; names of forms and residue numbers follow that pathway's proteins.

Parent pathway: Amino acid biosynthesis

Steps:

Reaction 1: Glycine hydroxymethyltransferase
Reaction: L-Ser + THF => 5,10-methylene-THF + Gly + H2O
Location: cytosol
Catalysed by: Homologues of SHMT [mitochondrial matrix], glycine hydroxymethyltransferase activity (EC 2.1.2.1)
Where:
  L-Ser = L-serine zwitterion
  THF = (6S)-5,6,7,8-tetrahydrofolate(2-)
  5,10-methylene-THF = (6R)-5,10-methylenetetrahydrofolic acid
  Gly = glycine zwitterion
  Homologues of SHMT = any of LOC18792728, LOC18792086
Follows, from another pathway: dihydrofolate reductase (in Tetrahydrofolate biosynthesis I)
Leads on, in another pathway, to: folylpolyglutamate synthetase (in Folate polyglutamylation I); Formate--tetrahydrofolate ligase (in Folate polyglutamylation I); a 5,10-methylene-tetrahydrofolate+L-glutamate+ATP->a 5,10-methylene-tetrahydrofolate+phosphate+ADP (in Folate polyglutamylation I)

Members (2): LOC18792086, LOC18792728